Pathway: Sulfur metabolism - Ereboglobus luteus
KEGG pathway elut00920
Organism: Ereboglobus luteus (Prokaryotes > Bacteria > Verrucomicrobiota > Ereboglobus)
The steps and any description are KEGG's general ones. This genome's genes are matched to them by orthology.
Class: Metabolism > Energy metabolism

Cysteine biosynthesis, serine => cysteine (module M00021, complete in this genome)
1) L-Serine => O-Acetyl-L-serine. L-Serine + Acetyl-CoA <=> O-Acetyl-L-serine + CoA (R00586, EC 2.3.1.30). Catalysed by serine O-acetyltransferase: CKA38_09030.
2) O-Acetyl-L-serine + Hydrogen sulfide => L-Cysteine. O-Acetyl-L-serine + Hydrogen sulfide <=> L-Cysteine + Acetate (R00897, EC 2.5.1.47). Catalysed by cysteine synthase: cysK (CKA38_00110), cysK (CKA38_13640).

Further reactions
  Sulfite <=> Hydrogen sulfide. Hydrogen sulfide + 3 NADP+ + 3 H2O <=> Sulfite + 3 NADPH + 3 H+ (R00858, EC 1.8.1.2). Catalysed by sulfite reductase (NADPH) flavoprotein alpha-component: CKA38_03035.
  3'-Phosphoadenylyl sulfate => Adenylyl sulfate. 3'-Phosphoadenylyl sulfate + H2O <=> Adenylyl sulfate + Orthophosphate (R00508, EC 3.1.3.7). Catalysed by bifunctional oligoribonuclease and PAP phosphatase NrnA: CKA38_09685.
  L-Homoserine => O-Succinyl-L-homoserine. Succinyl-CoA + L-Homoserine <=> CoA + O-Succinyl-L-homoserine (R01777, EC 2.3.1.46). Catalysed by homoserine O-acetyltransferase/O-succinyltransferase: CKA38_06495.

Other genes on the map
  CKA38_14800: aliphatic sulfonate ABC transporter substrate-binding protein [K15553]
  CKA38_14810: ABC transporter permease [K15554]

Modules complete in this genome
  Cysteine biosynthesis, serine => cysteine (M00021)
